A KEGG organism pathway
Organism: Leptotrichia trevisanii (Prokaryotes > Bacteria > Fusobacteriota > Leptotrichia)
Derived from the reference map by orthology, which does not show that the pathway is active here.
Only part of this genome's gene assignments is listed here.

Reactions
* 1-Hydroxymethylnaphthalene => 1-Naphthaldehyde. 1-Hydroxymethylnaphthalene + NAD+ <=> 1-Naphthaldehyde + NADH + H+ (R06917, EC 1.1.1.1). Catalysed by acetaldehyde dehydrogenase / alcohol dehydrogenase: JMUB4039_0382; alcohol dehydrogenase, propanol-preferring: JMUB4039_1758.
* (2-Naphthyl)methanol => 2-Naphthaldehyde. (2-Naphthyl)methanol + NAD+ <=> 2-Naphthaldehyde + NADH + H+ (R06927, EC 1.1.1.1). Catalysed by acetaldehyde dehydrogenase / alcohol dehydrogenase: JMUB4039_0382; alcohol dehydrogenase, propanol-preferring: JMUB4039_1758.

The pathway described above: Naphthalene degradation - Leptotrichia trevisanii
KEGG pathway lte00626
Class: Metabolism > Xenobiotics biodegradation and metabolism
